Glyoxylate and dicarboxylate metabolism in Veillonella ratti ACS 216 V Col6b
Subsystem of AGORA2 Veillonella ratti ACS 216 V Col6b, a genome-scale metabolic model of Veillonella ratti ACS 216 V Col6b, version 2.01. It holds 6 reactions and 14 genes.

reaction | equation | compartment | EC | gene rule | PMID
Formate Dehydrogenase | Formate + NAD+ → CO2 + NADH | cytosol | 1.2.1.2 | g.28045.CDS.433 or g.28045.CDS.1683 | -
Glycoaldehyde:CO2 ligase | CO2 + glycolaldehyde → H+ + 3-hydroxypyruvate | cytosol | 4.1.1.40 | g.28045.CDS.95 or g.28045.CDS.1191 | -
Glycerate Kinase | ATP + D-glycerate → D-Glycerate 2-phosphate + ADP + H+ | cytosol | 2.7.1.165, 2.7.1.31 | g.28045.CDS.1912 | -
lacaldehyde reductase (S-propane-1,2-diol forming) | H+ + (S)-lactaldehyde + NADH ⇌ (S)-propane-1,2-diol + NAD+ | cytosol | 1.1.1.77 | g.28045.CDS.381 or g.28045.CDS.381 | -
Phosphoglycolate Phosphatase | 2-phosphonatoglycolate(3-) + H2O → glycolate + phosphate | cytosol | 3.1.3.18 | g.28045.CDS.1632 or g.28045.CDS.224 | -
L(+)-tartrate dehydratase | L-tartrate → H2O + Oxaloacetate | cytosol | 4.2.1.32 | (g.28045.CDS.503 or g.28045.CDS.24 or g.28045.CDS.1054) or (g.28045.CDS.367 or g.28045.CDS.1730 or g.28045.CDS.111) | -